Glutathione biosynthesis in Flagellimonas meridianipacifica

Class: Sulfur metabolism. Proteins placed by automatic annotation (unreviewed entries).

Sub-pathway: glutathione from L-cysteine and L-glutamate
Step 2 of 2: glutathione synthase (EC 6.3.2.3). Genes: gshB (CLV81_3175, A0A2T0MB94)
  gamma-L-glutamyl-L-cysteine + glycine + ATP = glutathione + ADP + phosphate + H(+) [RHEA:13557]
